Acarbose and validamycin biosynthesis - Hymenobacter sedentarius
KEGG pathway hyg00525
Organism: Hymenobacter sedentarius (Prokaryotes > Bacteria > Bacteroidota > Hymenobacter)
Projected from a reference pathway through KEGG orthologs, so not all of it need apply to this organism.
Class: Metabolism > Biosynthesis of other secondary metabolites

## Reactions
* D-Glucose 1-phosphate => dTDP-glucose. dTTP + D-Glucose 1-phosphate <=> Diphosphate + dTDP-glucose (R02328, EC 2.7.7.24). Catalysed by glucose-1-phosphate thymidylyltransferase: AUC43_05015, AUC43_05270, AUC43_05975.
* dTDP-glucose => dTDP-4-oxo-6-deoxy-D-glucose. dTDP-glucose <=> dTDP-4-oxo-6-deoxy-D-glucose + H2O (R06513, EC 4.2.1.46). Catalysed by dTDP-glucose 4,6-dehydratase: AUC43_05005, AUC43_19850.

## Compounds on the reference map, across all species
D-Glucose 1-phosphate; dTDP-glucose; dTDP-4-amino-4,6-dideoxy-D-glucose; Acarbose; dTDP-4-oxo-6-deoxy-D-glucose; Validamycin A; 2-epi-5-epi-Valiolone; 2-epi-5-epi-Valiolone 7-phosphate; 5-epi-Valiolone 7-phosphate; 5-epi-Valiolone; 2-Keto-5-epi-valiolone; Valienone; Valienone 7-phosphate; Salbostatin; Cetoniacytone A; Validoxylamine A; alpha-D-Sedoheptulopyranose 7-phosphate; Acarbose 7IV-phosphate; 5-epi-Valiolol 7-phosphate; 1-epi-Valienol 7-phosphate; 1,7-Diphospho-1-epi-valienol; NDP-1-epi-valienol 7-phosphate; dTDP-acarviose-7-phosphate; 1-epi-Valienol 1-phosphate; NDP-1-epi-valienol; Salbostatin 6'-phosphate; Validamine 7-phosphate; Validone 7-phosphate; Validoxylamine A 7'-phosphate; 2-Amino-5-epi-valiolone; 2-Aminovalienone; Cetoniacytone B; Validamycin B; Valienol 1-phosphate; GDP-valienol; Valienol 7-phosphate

## Related pathways
* Pentose phosphate pathway; Amino sugar and nucleotide sugar metabolism
